One subsystem of EMBL GEMs Modestobacter marinus BC501, a genome-scale metabolic model of Modestobacter marinus BC501: 34 reactions and 26 genes.
The model file names no subsystems; reactions are grouped by the subsystem or pathway that their identifiers have in BiGG, VMH, KEGG or MetaCyc, so a group may be only a fragment of its pathway.

1. Chloride transport out via proton antiport (2:1) (periplasm)
   H+ [cytosol] + 2 Chloride [periplasm] => 2 Chloride [cytosol] + H+ [periplasm]
   Genes: WP_014739806.1

2. FMNH2-dependent monooxygenase (methanesulfonate), EC 1.14.14.5
   Reduced FMN + Methanesulfonate + O2 => Formaldehyde + FMN + H+ + H2O + Sulfite  (cytosol)
   Genes: WP_014740001.1 or WP_014740191.1 or WP_051143941.1

3. Iron (II) transport via ABC system (periplasm)
   ATP [cytosol] + H2O [cytosol] + Fe2+ [periplasm] => ADP [cytosol] + Fe2+ [cytosol] + H+ [cytosol] + Phosphate [cytosol]
   Genes: WP_014739763.1 or WP_014740967.1

4. Iron (II) transport in via proton symport (periplasm)
   Fe2+ [periplasm] + H+ [periplasm] => Fe2+ [cytosol] + H+ [cytosol]
   Genes: WP_014738183.1

5. Enterochelin transport (secretion periplasm)
   Enterochelin [periplasm] + H+ [periplasm] => H+ [cytosol] + Enterochelin [extracellular space]

6. Ferroxidase, EC 1.16.3.1
   4 Fe2+ + 4 H+ + O2 => 4 Fe3+ + 2 H2O  (periplasm)
   Genes: WP_014738858.1

7. Mercury (Hg+2) ABC transporter (periplasm)
   ATP [cytosol] + H2O [cytosol] + Hg2+ [cytosol] => ADP [cytosol] + H+ [cytosol] + Phosphate [cytosol] + Hg2+ [periplasm]
   Genes: WP_014739680.1

8. Magnesium (Mg+2) ABC transporter (ubtake, periplasm), EC 3.6.3.2
   ATP [cytosol] + H2O [cytosol] + Magnesium [periplasm] => ADP [cytosol] + H+ [cytosol] + Magnesium [cytosol] + Phosphate [cytosol]
   Genes: WP_014740737.1

9. Manganese (Mn+2) transport out via proton antiport (periplasm)
   Mn2+ [cytosol] + H+ [periplasm] => H+ [cytosol] + Mn2+ [periplasm]
   Genes: WP_014739977.1 or WP_051143952.1

10. Sodium proton antiporter (H:NA is 2) (periplasm)
   Sodium [cytosol] + 2 H+ [periplasm] => 2 H+ [cytosol] + Sodium [periplasm]
   Genes: WP_014742969.1 or WP_083869945.1

11. Sodium transport out via proton antiport (cytoplasm to periplasm)
   Sodium [cytosol] + H+ [periplasm] => H+ [cytosol] + Sodium [periplasm]
   Genes: WP_014741438.1 or WP_014743304.1

12. Ammonia reversible transport (periplasm)
   Ammonium [periplasm] <=> Ammonium [cytosol]
   Genes: none (spontaneous)

13. Nickle (Ni+2) ABC transporter (periplasm), EC 3.6.3.24
   ATP [cytosol] + H2O [cytosol] + Nickel [cytosol] => ADP [cytosol] + H+ [cytosol] + Phosphate [cytosol] + Nickel [periplasm]
   Genes: WP_014739680.1

14. Nickle (Ni+2) transport out via proton antiport (periplasm)
   Nickel [cytosol] + H+ [periplasm] => H+ [cytosol] + Nickel [periplasm]
   Genes: WP_014739977.1 or WP_051143952.1

15. Nitrite transport in via proton symport, reversible (periplasm)
   H+ [periplasm] + Nitrite [periplasm] <=> H+ [cytosol] + Nitrite [cytosol]
   Genes: WP_014739167.1

16. O2 transport via diffusion (periplasm)
   O2 [periplasm] <=> O2 [cytosol]
   Genes: none (spontaneous)

17. Phosphate reversible transport via symport (periplasm)
   H+ [periplasm] + Phosphate [periplasm] <=> H+ [cytosol] + Phosphate [cytosol]
   Genes: WP_014739335.1

18. Salmochelin S4 Fe III transport via ABC system periplasm
   ATP [cytosol] + H2O [cytosol] + Salmochelin-S4-Fe-III [periplasm] => ADP [cytosol] + H+ [cytosol] + Phosphate [cytosol] + Salmochelin-S4-Fe-III [cytosol]
   Genes: WP_014742804.1 and WP_014743247.1 and WP_014743248.1 and WP_014743312.1

19. Salmochelin S4 Fe III reduction Fe III unloading
   FADH2 + 2 Salmochelin-S4-Fe-III => FAD + 2 Fe2+ + 2 H+ + 2 Salmochelin-S4  (cytosol)

20. Salmochelin S4 transport secretion periplasm
   H+ [periplasm] + Salmochelin-S4 [periplasm] => H+ [cytosol] + Salmochelin-S4 [extracellular space]

21. Cadmium (Cd+2) ABC transporter (periplasm), EC 3.6.3.46
   ATP [cytosol] + Cadmium [cytosol] + H2O [cytosol] => ADP [cytosol] + H+ [cytosol] + Phosphate [cytosol] + Cadmium [periplasm]
   Genes: WP_014739680.1

22. Cadmium (+2) transport in via permease (no H+)
   Cadmium [periplasm] => Cadmium [cytosol]

23. Cadmium (Cd+2) transport out via proton antiport (periplasm)
   Cadmium [cytosol] + H+ [periplasm] => H+ [cytosol] + Cadmium [periplasm]
   Genes: WP_014739977.1 or WP_051143952.1

24. Cobalt (Co+2) ABC transporter (periplasm)
   ATP [cytosol] + Co2+ [cytosol] + H2O [cytosol] => ADP [cytosol] + H+ [cytosol] + Phosphate [cytosol] + Co2+ [periplasm]
   Genes: WP_014739680.1 or WP_041795078.1

25. Cobalt II transport via ABC system periplasm I
   ATP [cytosol] + H2O [cytosol] + Co2+ [periplasm] => ADP [cytosol] + Co2+ [cytosol] + H+ [cytosol] + Phosphate [cytosol]

26. Cobalt (Co+2) transport out via proton antiport (periplasm)
   Co2+ [cytosol] + H+ [periplasm] => H+ [cytosol] + Co2+ [periplasm]
   Genes: WP_014739977.1 or WP_051143952.1

27. Cobalt transport in via permease (no H+)
   Co2+ [periplasm] => Co2+ [cytosol]

28. Copper (Cu+2) ABC transporter (periplasm), EC 3.6.3.4
   ATP [cytosol] + Cu2+ [cytosol] + H2O [cytosol] => ADP [cytosol] + H+ [cytosol] + Phosphate [cytosol] + Cu2+ [periplasm]
   Genes: WP_014739680.1

29. Copper transport in via permease (no H+)
   Cu2+ [periplasm] => Cu2+ [cytosol]

30. Potassium transport in via proton symport (periplasm)
   H+ [periplasm] + Potassium [periplasm] => H+ [cytosol] + Potassium [cytosol]
   Genes: WP_014739312.1 or WP_014739362.1 or WP_014741900.1

31. Potassium transport out via proton antiport (periplasm)
   Potassium [cytosol] + H+ [periplasm] => H+ [cytosol] + Potassium [periplasm]
   Genes: WP_014743304.1

32. Zinc (Zn+2) ABC transporter, efflux (periplasm), EC 3.6.3.5
   ATP [cytosol] + H2O [cytosol] + Zinc [cytosol] => ADP [cytosol] + H+ [cytosol] + Phosphate [cytosol] + Zinc [periplasm]
   Genes: WP_014739680.1

33. Zinc transport in via permease (no H+)
   Zinc [periplasm] => Zinc [cytosol]

34. Zinc (Zn+2) transport out via proton antiport (periplasm)
   Zinc [cytosol] + H+ [periplasm] => H+ [cytosol] + Zinc [periplasm]
   Genes: WP_014739977.1 or WP_051143952.1

Genes: WP_014739680.1, WP_014739977.1, WP_051143952.1, WP_014739806.1, WP_041795078.1, WP_014740001.1, WP_014740191.1, WP_051143941.1, WP_014739763.1, WP_014740967.1, WP_014738183.1, WP_014738858.1, WP_014739312.1, WP_014739362.1, WP_014741900.1, WP_014743304.1, WP_014740737.1, WP_014742969.1, WP_083869945.1, WP_014741438.1, WP_014739167.1, WP_014739335.1, WP_014742804.1, WP_014743247.1, WP_014743248.1, WP_014743312.1

Subsystem: Inorganic Ion Transport and Metabolism